AGORA2 Streptococcus lutetiensis ERR2230054: Reactions with no subsystem
Organism: Streptococcus lutetiensis ERR2230054
2 reactions and 5 genes.

reaction | equation | compartment | EC | gene rule | PMID
ATPS4: ATP synthase (four protons for one ATP) | ADP [cytosol] + 4 proton [extracellular space] + hydrogenphosphate [cytosol] => ATP [cytosol] + Water [cytosol] + 3 proton [cytosol] | several | 3.6.3.14 | ERR2230054.contigs.RAST.CDS.675 and ERR2230054.contigs.RAST.CDS.674 and unknown gene and ERR2230054.contigs.RAST.CDS.672 and ERR2230054.contigs.RAST.CDS.673 and unknown genes and ERR2230054.contigs.RAST.CDS.671 and unknown gene | -
bio1 | 0.0030965 10-Formyltetrahydrofolate + 0.0030965 2-Demethylmenaquinone 8 + 0.0030965 5-Methyltetrahydrofolate + 0.0030965 acyl carrier protein + 0.025011 Peptidoglycan polymer (n subunits) + 0.0030965 Adenosylcobalamin + 0.42793 L-alanine + 0.0030965 S-Adenosyl-L-methionine + 0.2467 L-arginine + 0.20083 L-asparagine + 0.20083 L-aspartate + 40.1102 ATP + 0.0030965 calcium(2+) + 0.0030965 Chloride + 0.010648 cardiolipin (tetraoctadecanoyl, n-C18:0) + 0.010648 cardiolipin (14-methyl-hexadecanoyl, anteiso-C17) + 0.010648 cardiolipin (15-methyl-hexadecanoyl, iso-C17) + 0.0030965 Coenzyme A + 0.0030965 Co2+ + 0.084104 CTP + 0.0030965 Cu2+ + 0.076147 L-cysteine + 0.018638 dATP + 0.013407 dCTP + 0.013407 dGTP + DNA replication + 0.018638 dTTP + 0.0030965 Flavin adenine dinucleotide oxidized + 0.0030965 Fe2+ + 0.0030965 Fe3+ + 0.21909 L-glutamine + 0.21909 L-glutamate + 0.50987 Glycine + 0.001806 glycerol teichoic acid (n=45), linked, unsubstituted + 0.001806 glycerol teichoic acid (n=45), linked, D-ala substituted + 0.001806 glycerol teichoic acid (n=45), linked, glucose substituted + 0.0030965 Reduced glutathione + 0.13541 GTP + 35.5403 Water + 0.079264 L-histidine + 0.2418 L-isoleucine + 0.0030965 potassium + 0.37539 L-leucine + 0.28544 L-lysine + 0.1278 L-methionine + 0.0030965 magnesium + 0.0030965 Mn2+ + 0.0030965 Menaquinone 8 + 0.0030965 Nicotinamide adenine dinucleotide + 0.0030965 Nicotinamide adenine dinucleotide phosphate + 0.010648 phosphatidylethanolamine (dioctadecanoyl, n-C18:0) + 0.010648 Phosphatidylethanolamine (14-methyl-hexadecanoyl, anteiso-C17) + 0.010648 Phosphatidylethanolamine (15-methyl-hexadecanoyl, iso-C17) + 0.010648 Phosphatidylglycerol (dioctadecanoyl, n-C18:0) + 0.010648 Phosphatidylglycerol (14-methyl-hexadecanoyl, anteiso-C17) + 0.010648 Phosphatidylglycerol (15-methyl-hexadecanoyl, iso-C17) + 0.15452 L-phenylalanine + 0.0030965 Protoheme + 0.18435 L-proline + Protein biosynthesis + 0.0030965 Putrescine + 0.0030965 Pyridoxal 5-phosphate + 0.0030965 Ubiquinone-8 + 0.0030965 Riboflavin + RNA transcription + 0.17946 L-serine + 0.0030965 Siroheme + 0.0030965 sulfate + 0.0030965 Spermidine + 0.001885 minor teichoic acid (acetylgalactosamine glucose phosphate, n=30) + 0.0030965 5,6,7,8-Tetrahydrofolate + 0.0030965 Thiamine diphosphate + 0.21107 L-threonine + 0.047202 L-tryptophan + 0.12068 L-tyrosine + 0.025011 Undecaprenyl diphosphate + 0.090832 UTP + 0.35223 L-valine + 0.0030965 Zinc => 0.025011 Peptidoglycan polymer (n-1 subunits) + 40 ADP + 0.0030965 apoprotein + Produced biomass + 0.0030965 Cobinamide + 0.0030965 5,6-Dimethylbenzimidazole + 40 proton + 39.9969 hydrogenphosphate + 0.48461 Diphosphate | cytosol | - | - | -

Genes: ERR2230054.contigs.RAST.CDS.675, ERR2230054.contigs.RAST.CDS.674, ERR2230054.contigs.RAST.CDS.672, ERR2230054.contigs.RAST.CDS.673, ERR2230054.contigs.RAST.CDS.671